Pathway: Carbon fixation pathways in prokaryotes - Nocardioides sp. JS614
KEGG pathway nca00720
Organism: Nocardioides sp. JS614 (Prokaryotes > Bacteria > Actinomycetota > Nocardioides)
The steps and any description are KEGG's general ones. This genome's genes are matched to them by orthology.
Class: Metabolism > Energy metabolism

Carbon fixation is an important pathway for autotrophs living in various environments. Plants and cyanobacteria fix CO2 as organic compounds using solar energy mainly by the reductive pentose phosphate cycle (also called Calvin cycle, Calvin-Benson cycle, or Calvin-Benson-Bassham cycle). There are, at least, five additional carbon fixation pathways known to exist in autotrophic bacteria and archaea, which differ in reducing compounds, energy source, and oxygen sensitivity of enzymes. (i) The reductive citric acid cycle (Arnon-Buchanan cycle) is found in microaerophiles and anaerobes, such as green sulfur bacteria. In one complete turn of this cycle, four molecules of CO2 are fixed by the enzymes that are sensitive to oxygen, resulting in the production of one molecule of oxaloacetate, which is itself an intermediate of the cycle. (ii) The reductive acetyl-CoA pathway (Wood-Ljungdahl pathway) is found in strictly anaerobic bacteria and archaea (Proteobacteria, Planctomycetes, Spirochaetes, and Euryarchaeota), some of which are methane-forming. A bifunctional enzyme, carbon monoxide dehydrogenase/acetyl-CoA synthase, catalyzes the reactions from CO2 to CO and from CO2 to a methyl group, and then to generate acetyl-CoA. (iii) The 3-hydroxypropionate bicycle is found in some green non-sulphur bacteria of the family Chloroflexaceae. In one complete turn of this bicycle, three molecules of bicarbonate are converted into one molecule of pyruvate. In addition, this bicycle provides the secondary benefit of useful intermediates for biosynthesis: acetyl-CoA, glyoxylate, and succinyl-CoA. (iv) The hydroxypropionate-hydroxybutyrate cycle is found in aerobic Crenarchaeota, Acidianus, Metallosphaera, and Sulfolobales. Some of the intermediates and the carboxylation reactions are the same as in the 3-hydroxypropionate bicycle. One complete turn of this cycle generates two molecules of acetyl-CoA, one of which is reutilized in the the cycle and the other is removed for cell material biosynthesis. (v) The dicarboxylate-hydroxybutyrate cycle was named after its intermediates: succinate (a kind of dicarboxylate) and hydroxybutyrate. This cycle has been found only in Ignicoccus hospitals, a strictly anaerobic hyperthermophilic archaea. Recent genome study suggests that this cycle may exist in Desulfurococcales (to which Ignicoccus belongs) and Thermoproteales (a taxon close to the origin of archaea). The first half of the cycle, from acetyl-CoA to succinate-CoA, corresponds to the reductive citric acid cycle and the latter half of the cycle, from succinate-CoA to two molecules of acetyl-CoA, corresponds to the hydroxypropionate-hydroxybutyrate cycle.

## Phosphate acetyltransferase-acetate kinase pathway, acetyl-CoA => acetate (module M00579, complete in this genome)
Step 1: Acetyl-CoA <=> Acetyl phosphate. Acetyl-CoA + Orthophosphate <=> CoA + Acetyl phosphate (R00230, EC 2.3.1.8). Catalysed by phosphate acetyltransferase: Noca_2954.
Step 2: Acetyl phosphate <=> Acetate. ATP + Acetate <=> ADP + Acetyl phosphate (R00315, EC 2.7.2.1). Catalysed by acetate kinase: Noca_2953.

## Reductive citrate cycle (Arnon-Buchanan cycle) (module M00173, partly present)
Step 1: Acetyl-CoA => Pyruvate. 2 Reduced ferredoxin + Acetyl-CoA + CO2 + 2 H+ <=> 2 Oxidized ferredoxin + Pyruvate + CoA (R01196, EC 1.2.7.1, 1.2.7.11). Catalysed by pyruvate ferredoxin oxidoreductase alpha subunit: Noca_2360; pyruvate ferredoxin oxidoreductase beta subunit: Noca_2359; pyruvate ferredoxin oxidoreductase gamma subunit: Noca_2361; 2-oxoglutarate/2-oxoacid ferredoxin oxidoreductase subunit alpha: Noca_0537; 2-oxoglutarate/2-oxoacid ferredoxin oxidoreductase subunit beta: Noca_0536.
Step 2: Pyruvate => Phosphoenolpyruvate. ATP + Pyruvate + H2O <=> AMP + Phosphoenolpyruvate + Orthophosphate (R00199, EC 2.7.9.2). Catalysed by pyruvate, water dikinase: Noca_1185, Noca_1184. Alternatively: ATP + Pyruvate + Orthophosphate <=> AMP + Phosphoenolpyruvate + Diphosphate (R00206, EC 2.7.9.1). Catalysed by pyruvate, orthophosphate dikinase: Noca_0987.
Step 3: Phosphoenolpyruvate => Oxaloacetate. Reaction R00345. No gene is listed for this step.
  Alternative to steps 2-3: Pyruvate => Oxaloacetate. ATP + Pyruvate + HCO3- <=> ADP + Orthophosphate + Oxaloacetate (R00344, EC 6.4.1.1). Catalysed by pyruvate carboxylase: Noca_3513.
Step 4: Oxaloacetate => (S)-Malate. (S)-Malate + NAD+ <=> Oxaloacetate + NADH + H+ (R00342, EC 1.1.1.37). Catalysed by malate dehydrogenase: Noca_3578.
Step 5: (S)-Malate <=> Fumarate. (S)-Malate <=> Fumarate + H2O (R01082, EC 4.2.1.2). Catalysed by fumarate hydratase, class I: Noca_1061; fumarate hydratase, class II: Noca_1059.
Step 6: Fumarate <=> Succinate. Quinone + Succinate <=> Hydroquinone + Fumarate (R02164, EC 1.3.5.1). Catalysed by succinate dehydrogenase flavoprotein subunit: Noca_3548, Noca_3552; succinate dehydrogenase iron-sulfur subunit: Noca_3547, Noca_3553; succinate dehydrogenase cytochrome b subunit: Noca_3551.
Step 7: Succinate => Succinyl-CoA. ATP + Succinate + CoA <=> ADP + Orthophosphate + Succinyl-CoA (R00405, EC 6.2.1.5). Catalysed by succinyl-CoA synthetase alpha subunit: Noca_3589; succinyl-CoA synthetase beta subunit: Noca_3590.
Step 8: Succinyl-CoA => 2-Oxoglutarate. 2 Reduced ferredoxin + Succinyl-CoA + CO2 + 2 H+ <=> 2 Oxidized ferredoxin + 2-Oxoglutarate + CoA (R01197, EC 1.2.7.11, 1.2.7.3). Catalysed by 2-oxoglutarate/2-oxoacid ferredoxin oxidoreductase subunit alpha: Noca_0537; 2-oxoglutarate/2-oxoacid ferredoxin oxidoreductase subunit beta: Noca_0536.
Step 9: 2-Oxoglutarate => Isocitrate. Isocitrate + NADP+ <=> 2-Oxoglutarate + CO2 + NADPH + H+ (R00267, EC 1.1.1.42). Catalysed by isocitrate dehydrogenase: Noca_3575.
Step 10: Isocitrate => cis-Aconitate. Isocitrate <=> cis-Aconitate + H2O (R01900, EC 4.2.1.3). Catalysed by aconitate hydratase: Noca_2876.
Step 11: cis-Aconitate => Citrate. Citrate <=> cis-Aconitate + H2O (R01325, EC 4.2.1.3). Catalysed by aconitate hydratase: Noca_2876.
Step 12: Citrate => (3S)-Citryl-CoA. Reaction R01322. No gene is listed for this step.
Step 13: (3S)-Citryl-CoA => Oxaloacetate + Acetyl-CoA. Reaction R00354. No gene is listed for this step.

## Further reactions
  Acetyl-CoA => Malonyl-CoA. ATP + Acetyl-CoA + HCO3- <=> ADP + Orthophosphate + Malonyl-CoA (R00742, EC 6.4.1.2). Catalysed by acetyl-CoA carboxylase biotin carboxyl carrier protein: Noca_4108, Noca_0185.
  (S)-Methylmalonyl-CoA => (R)-Methylmalonyl-CoA. (R)-Methylmalonyl-CoA <=> (S)-Methylmalonyl-CoA (R02765, EC 5.1.99.1). Catalysed by methylmalonyl-CoA/ethylmalonyl-CoA epimerase: Noca_1796.
  (R)-Methylmalonyl-CoA <=> Succinyl-CoA (R00833, EC 5.4.99.2). Catalysed by methylmalonyl-CoA mutase: Noca_3544, Noca_3545; methylmalonyl-CoA mutase, N-terminal domain: Noca_0798; methylmalonyl-CoA mutase, C-terminal domain: Noca_0799.
  L-Malyl-CoA <=> Acetyl-CoA + Glyoxylate (R00473, EC 4.1.3.24). Catalysed by malyl-CoA/(S)-citramalyl-CoA lyase: Noca_4393.
  Propanoyl-CoA => L-erythro-3-Methylmalyl-CoA. Propanoyl-CoA + Glyoxylate <=> L-erythro-3-Methylmalyl-CoA (R00934, EC 4.1.3.24). Catalysed by malyl-CoA/(S)-citramalyl-CoA lyase: Noca_4393.
  (3S)-Citramalyl-CoA <=> Acetyl-CoA + Pyruvate (R00237, EC 4.1.3.25). Catalysed by malyl-CoA/(S)-citramalyl-CoA lyase: Noca_4393.
  Acetoacetyl-CoA => Acetyl-CoA. 2 Acetyl-CoA <=> CoA + Acetoacetyl-CoA (R00238, EC 2.3.1.9). Catalysed by acetyl-CoA C-acetyltransferase: Noca_1371, Noca_1797, Noca_1828, Noca_4142, Noca_2734, Noca_2740, Noca_2764, Noca_2847, Noca_4563.
  Formate + Tetrahydrofolate => 10-Formyltetrahydrofolate. Tetrahydrofolate + Formate + ATP <=> ADP + Orthophosphate + 10-Formyltetrahydrofolate (R00943, EC 6.3.4.3). Catalysed by formate--tetrahydrofolate ligase: Noca_4561.
  10-Formyltetrahydrofolate => 5,10-Methenyltetrahydrofolate. 5,10-Methenyltetrahydrofolate + H2O <=> 10-Formyltetrahydrofolate + H+ (R01655, EC 3.5.4.9). Catalysed by methylenetetrahydrofolate dehydrogenase (NADP+) / methenyltetrahydrofolate cyclohydrolase: Noca_0641, Noca_3582.
  5,10-Methenyltetrahydrofolate => 5,10-Methylenetetrahydrofolate. 5,10-Methylenetetrahydrofolate + NADP+ <=> 5,10-Methenyltetrahydrofolate + NADPH (R01220, EC 1.5.1.5). Catalysed by methylenetetrahydrofolate dehydrogenase (NADP+) / methenyltetrahydrofolate cyclohydrolase: Noca_0641, Noca_3582.
  5,10-Methylenetetrahydrofolate => 5-Methyltetrahydrofolate. 5-Methyltetrahydrofolate + NAD+ <=> 5,10-Methylenetetrahydrofolate + NADH + H+ (R07168, EC 1.5.1.54). Catalysed by methylenetetrahydrofolate reductase (NADH): Noca_3083.
  Fumarate <=> Succinate. Fumarate + Coenzyme M + Coenzyme B <=> Succinate + Coenzyme M 7-mercaptoheptanoylthreonine-phosphate heterodisulfide (R10660, EC 1.3.4.1). Catalysed by fumarate reductase (CoM/CoB) subunit A: Noca_0032.
  Acetate => Acetyl-CoA. ATP + Acetate + CoA <=> AMP + Diphosphate + Acetyl-CoA (R00235, EC 6.2.1.1). Catalysed by acetyl-CoA synthetase: Noca_0860, Noca_0346.

## Modules complete in this genome
  Phosphate acetyltransferase-acetate kinase pathway, acetyl-CoA => acetate (M00579)
